EMBL GEMs Erythrobacter litoralis HTCC2594: Tyrosine, Tryptophan, and Phenylalanine Metabolism
Organism: Erythrobacter litoralis HTCC2594
21 reactions and 22 genes.
The model file names no subsystems; reactions are grouped by the subsystem or pathway that their identifiers have in BiGG, VMH, KEGG or MetaCyc, so a group may be only a fragment of its pathway.

- D-Erythrose 4-phosphate + H2O + Phosphoenolpyruvate -> 2-Dehydro-3-deoxy-D-arabino-heptonate 7-phosphate + Phosphate in the cytosol. 3-deoxy-D-arabino-heptulosonate 7-phosphate synthetase (EC 2.5.1.54), encoded by WP_011414612.1.
- 2-Dehydro-3-deoxy-D-arabino-heptonate 7-phosphate -> 3-Dehydroquinate + Phosphate in the cytosol. 3-dehydroquinate synthase (EC 4.2.3.4), encoded by WP_011413921.1 or WP_011413922.1.
- 3-Dehydroquinate -> 3-Dehydroshikimate + H2O in the cytosol. 3-dehydroquinate dehydratase, irreversible (EC 4.2.1.10), encoded by WP_011413590.1 or WP_011414076.1.
- 3-Dehydroshikimate + H+ + NADPH <-> NADP+ + Shikimate in the cytosol. Shikimate dehydrogenase (EC 1.1.1.282), encoded by WP_011415512.1.
- ATP + Shikimate -> ADP + H+ + Shikimate 5-phosphate in the cytosol. Shikimate kinase (EC 2.7.1.71), encoded by WP_011413922.1.
- Phosphoenolpyruvate + Shikimate 5-phosphate <-> 5-O-(1-Carboxyvinyl)-3-phosphoshikimate + Phosphate in the cytosol. 3-phosphoshikimate 1-carboxyvinyltransferase (EC 2.5.1.19), encoded by WP_011414424.1.
- 5-O-(1-Carboxyvinyl)-3-phosphoshikimate -> Chorismate + Phosphate in the cytosol. Chorismate synthase (EC 4.2.3.5), encoded by WP_011415008.1.
- Chorismate + L-Glutamine -> Anthranilate + L-Glutamate + H+ + Pyruvate in the cytosol. Anthranilate synthase (EC 4.1.3.27), encoded by WP_011414229.1 and WP_081432291.1.
- Anthranilate + 5-Phospho-alpha-D-ribose 1-diphosphate -> Diphosphate + N-(5-Phospho-D-ribosyl)anthranilate in the cytosol. Anthranilate phosphoribosyltransferase (EC 2.4.2.18), encoded by WP_011414230.1.
- N-(5-Phospho-D-ribosyl)anthranilate -> 1-(2-Carboxyphenylamino)-1-deoxy-D-ribulose 5-phosphate in the cytosol. Phosphoribosylanthranilate isomerase (irreversible) (EC 5.3.1.24), encoded by WP_011414443.1.
- 1-(2-Carboxyphenylamino)-1-deoxy-D-ribulose 5-phosphate + H+ -> C'-(3-Indolyl)-glycerol 3-phosphate + CO2 + H2O in the cytosol. Indole-3-glycerol-phosphate synthase (EC 4.1.1.48), encoded by WP_011414231.1.
- C'-(3-Indolyl)-glycerol 3-phosphate + L-Serine -> Glyceraldehyde 3-phosphate + H2O + L-Tryptophan in the cytosol. Tryptophan synthase (indoleglycerol phosphate) (EC 4.2.1.20), encoded by WP_011414444.1 and WP_011414445.1.
- C'-(3-Indolyl)-glycerol 3-phosphate -> Glyceraldehyde 3-phosphate + Indole in the cytosol. Tryptophan synthase (indoleglycerol phosphate) (EC 4.2.1.20), encoded by WP_011414445.1.
- Indole + L-Serine -> H2O + L-Tryptophan in the cytosol. Tryptophan synthase (indole) (EC 4.2.1.20), encoded by WP_011414444.1.
- 2-Oxoglutarate + L-Phenylalanine <-> L-Glutamate + Phenylpyruvate in the cytosol. Phenylalanine transaminase (EC 2.6.1.9), encoded by WP_011412996.1 or WP_011413790.1 or WP_011415198.1 or WP_081432326.1.
- 2-Oxoglutarate + L-Tyrosine <-> 3-(4-Hydroxyphenyl)pyruvate + L-Glutamate in the cytosol. Tyrosine transaminase (EC 2.6.1.1, 2.6.1.5, 2.6.1.57), encoded by WP_011412996.1 or WP_011415198.1 or WP_081432326.1.
- CoA + Phenylpyruvate + Ferredoxin (oxidized form 4:2) <-> CO2 + H+ + Phenylacetyl-CoA + Ferredoxin (reduced form 4:2) in the cytosol. Indolepyruvate ferredoxin oxidoreductase (phenylpyvurate), no gene assigned.
- Chorismate -> Prephenate in the cytosol. Chorismate mutase (EC 5.4.99.5), encoded by WP_011413700.1.
- NAD+ + Prephenate -> 3-(4-Hydroxyphenyl)pyruvate + CO2 + NADH in the cytosol. Prephenate dehydrogenase (EC 1.3.1.12), encoded by WP_011413700.1 or WP_011414424.1 or WP_011415199.1.
- H+ + Prephenate -> CO2 + H2O + Phenylpyruvate in the cytosol. Prephenate dehydratase (EC 4.2.1.91), encoded by WP_011414977.1.
- H+ + Indolepyruvate <-> CO2 + Indole 3 acetaldehyde in the cytosol. Indole 3 pyruvate decarboxylase (EC 4.1.1.74), no gene assigned.

Genes: WP_011414230.1, WP_011414229.1, WP_081432291.1, WP_011413700.1, WP_011415008.1, WP_011414612.1, WP_011413921.1, WP_011413922.1, WP_011413590.1, WP_011414076.1, WP_011414231.1, WP_011412996.1, WP_011413790.1, WP_011415198.1, WP_081432326.1, WP_011414424.1, WP_011415199.1, WP_011414977.1, WP_011414443.1, WP_011415512.1, WP_011414444.1, WP_011414445.1